A KEGG organism pathway
Organism: Spiribacter sp. 2438 (Prokaryotes > Bacteria > other Gammaproteobacteria > Spiribacter)
Derived from the reference map by orthology, which does not show that the pathway is active here.

## Reactions
  3-Oxopropanoate => Acetyl-CoA. 3-Oxopropanoate + CoA + NAD+ <=> Acetyl-CoA + CO2 + NADH + H+ (R00705, EC 1.2.1.18, 1.2.1.27). Catalysed by malonate-semialdehyde dehydrogenase (acetylating) / methylmalonate-semialdehyde dehydrogenase: mmsA (GJ672_05840).
  3-Oxopropanoate => Acetyl-CoA. 3-Oxopropanoate + CoA + NADP+ <=> Acetyl-CoA + CO2 + NADPH + H+ (R00706, EC 1.2.1.18). Catalysed by malonate-semialdehyde dehydrogenase (acetylating) / methylmalonate-semialdehyde dehydrogenase: mmsA.
  beta-Alanine <=> 3-Oxopropanoate. beta-Alanine + 2-Oxoglutarate <=> 3-Oxopropanoate + L-Glutamate (R00908, EC 2.6.1.19). Catalysed by 4-aminobutyrate aminotransferase: GJ672_02370.
  beta-Alanine => Pantothenate. ATP + (R)-Pantoate + beta-Alanine <=> AMP + Diphosphate + Pantothenate (R02473, EC 6.3.2.1). Catalysed by pantoate--beta-alanine ligase: GJ672_02620.
  L-Aspartate => beta-Alanine. L-Aspartate <=> beta-Alanine + CO2 (R00489, EC 4.1.1.11). Catalysed by aspartate 1-decarboxylase: GJ672_05095.
  Malonyl-CoA => Acetyl-CoA. Malonyl-CoA <=> Acetyl-CoA + CO2 (R00233, EC 4.1.1.9). Catalysed by malonyl-CoA decarboxylase: GJ672_03490.
  3-Aminopropanal => beta-Alanine. 3-Aminopropanal + NAD+ + H2O <=> beta-Alanine + NADH + H+ (R00904, EC 1.2.1.3). Catalysed by aldehyde dehydrogenase (NAD+): GJ672_05470.
  4-Aminobutyraldehyde => 4-Aminobutanoate. 4-Aminobutyraldehyde + NAD+ + H2O <=> 4-Aminobutanoate + NADH + H+ (R02549, EC 1.2.1.3). Catalysed by aldehyde dehydrogenase (NAD+): GJ672_05470.

This pathway is beta-Alanine metabolism - Spiribacter sp. 2438.
KEGG pathway spiz00410
Class: Metabolism > Metabolism of other amino acids
